Organism: Chlamydomonas reinhardtii
Source: MapMan bin assignment (PLAZA 5.0)

Genes assigned to this bin (1):
- CHLRE_12g517350v5 (uncharacterized protein)

MapMan bin: Multi-process regulation > Programmed Cell Death (PCD) system > PCD regulatory protein (LSD/LOL)
Identifier: 27.2.1
Parent bin: Multi-process regulation > Programmed Cell Death (PCD) system
